Pathway: Base excision repair - Cedecea neteri SSMD04
KEGG pathway cnt03410
Organism: Cedecea neteri SSMD04 (Prokaryotes > Bacteria > Enterobacteria > Cedecea)
Derived from the reference map by orthology, which does not show that the pathway is active here.
Class: Genetic Information Processing > Replication and repair

Genes
* JT31_03115: endonuclease III [K10773; EC 3.2.2.-, 4.2.99.18]
* JT31_17350: uracil-DNA glycosylase [K03648; EC 3.2.2.27]
* JT31_12195: formamidopyrimidine-DNA glycosylase [K10563; EC 3.2.2.23, 4.2.99.18]
* JT31_06245: endonuclease VIII [K05522; EC 3.2.2.-, 4.2.99.18]
* JT31_20310: 3-methyladenine DNA glycosylase [K01247; EC 3.2.2.21]
* JT31_12850: DNA-3-methyladenine glycosidase [K01246; EC 3.2.2.20]
* JT31_09480: formamidopyrimidine-DNA glycosylase [K03649; EC 3.2.2.28]
* JT31_03730: exodeoxyribonuclease III [K01142; EC 3.1.11.2]
* JT31_19860: endonuclease IV [K01151; EC 3.1.21.2]
* JT31_12355: DNA polymerase I [K02335; EC 2.7.7.7]
* JT31_16120: ssDNA exonuclease RecJ [K07462; EC 3.1.-.-]
* ligB (JT31_12255): NAD-dependent DNA ligase LigB [K01972; EC 6.5.1.2]
* ligA (JT31_18650): NAD-dependent DNA ligase LigA [K01972; EC 6.5.1.2]
